Organism: Spirodela polyrhiza
Source: MapMan bin assignment (PLAZA 5.0)

Genes assigned to this bin (3):
- Spipo0G0008100
- Spipo19G0037800
- Spipo1G0057400

MapMan bin: Carbohydrate metabolism > starch metabolism > biosynthesis > starch branching enzyme
Identifier: 3.2.2.5
Parent bin: Carbohydrate metabolism > starch metabolism > biosynthesis
